MapMan bin: Protein homeostasis > ubiquitin-proteasome system > N-degron pathways > Pro/N-degron pathway > GID ubiquitination complex > component GID7
Species: Acer truncatum
Database: MapMan bin assignment (PLAZA 5.0)
Identifier: 19.2.1.3.1.7
Parent bin: Protein homeostasis > ubiquitin-proteasome system > N-degron pathways > Pro/N-degron pathway > GID ubiquitination complex

Genes assigned to this bin (3):
- Atru.chr11.33
- Atru.chr6.2017
- Atru.chr5.1951
